A KEGG organism pathway
Organism: Talpa occidentalis (Iberian mole) (Eukaryotes > Animals > Mammals > Eulipotyphla)
Genes are placed on KEGG's reference pathway by orthology. The organism may not use every step.

Reaction sequence 1:
1) Uracil <=> 5,6-Dihydrouracil. 5,6-Dihydrouracil + NADP+ <=> Uracil + NADPH + H+ (R00978, EC 1.3.1.2). Catalysed by dihydropyrimidine dehydrogenase (NADP+): DPYD (119235158).
2) 5,6-Dihydrouracil <=> 3-Ureidopropionate. 5,6-Dihydrouracil + H2O <=> 3-Ureidopropionate (R02269, EC 3.5.2.2). Catalysed by dihydropyrimidinase: DPYS (119238837).
3) 3-Ureidopropionate <=> beta-Alanine. 3-Ureidopropionate + H2O <=> beta-Alanine + CO2 + Ammonia (R00905, EC 3.5.1.6). Catalysed by beta-ureidopropionase: UPB1 (119234000).
4) New starting compound: Thymine => (R)-5,6-Dihydrothymine. (R)-5,6-Dihydrothymine + NADP+ <=> Thymine + NADPH + H+ (R01415, EC 1.3.1.2). Catalysed by dihydropyrimidine dehydrogenase (NADP+): DPYD.
5) (R)-5,6-Dihydrothymine => (R)-3-Ureidoisobutyrate. (R)-5,6-Dihydrothymine + H2O <=> (R)-3-Ureidoisobutyrate (R03055, EC 3.5.2.2). Catalysed by dihydropyrimidinase: DPYS.
6) (R)-3-Ureidoisobutyrate => (R)-3-Amino-2-methylpropanoate. (R)-3-Ureidoisobutyrate + H2O <=> (R)-3-Amino-2-methylpropanoate + CO2 + Ammonia (R04666, EC 3.5.1.6). Catalysed by beta-ureidopropionase: UPB1.

Reaction sequence 2 (genes listed for only part of it):
1) Propanoyl-CoA <=> Propenoyl-CoA. Electron-transferring flavoprotein + Propanoyl-CoA <=> Reduced electron-transferring flavoprotein + Propenoyl-CoA (R04432, EC 1.3.8.1). Catalysed by butyryl-CoA dehydrogenase: ACADS (119244903). Alternatively: Propanoyl-CoA + Oxygen <=> Propenoyl-CoA + Hydrogen peroxide (R12356, EC 1.3.3.6). Catalysed by acyl-CoA oxidase: ACOX1 (119230382), ACOX3 (119260761).
2) Propenoyl-CoA <=> 3-Hydroxypropionyl-CoA. 3-Hydroxypropionyl-CoA <=> Propenoyl-CoA + H2O (R03045, EC 4.2.1.17). Catalysed by enoyl-CoA hydratase: ECHS1 (119234172); enoyl-CoA hydratase / 3-hydroxyacyl-CoA dehydrogenase / 3,2-trans-enoyl-CoA isomerase: EHHADH (119257360); enoyl-CoA hydratase / long-chain 3-hydroxyacyl-CoA dehydrogenase: HADHA (119259491).
3) 3-Hydroxypropionyl-CoA <=> 3-Hydroxypropanoate. 3-Hydroxypropanoate + CoA <=> 3-Hydroxypropionyl-CoA + H2O (R03158, EC 3.1.2.4). Catalysed by 3-hydroxyisobutyryl-CoA hydrolase: HIBCH (119256034).
4) 3-Hydroxypropanoate <=> 3-Oxopropanoate. Reaction R01608. No gene is listed for this step.
5) 3-Oxopropanoate => Acetyl-CoA. 3-Oxopropanoate + CoA + NAD+ <=> Acetyl-CoA + CO2 + NADH + H+ (R00705, EC 1.2.1.18, 1.2.1.27). Catalysed by malonate-semialdehyde dehydrogenase (acetylating) / methylmalonate-semialdehyde dehydrogenase: ALDH6A1 (119239374). Alternatively: 3-Oxopropanoate + CoA + NADP+ <=> Acetyl-CoA + CO2 + NADPH + H+ (R00706, EC 1.2.1.18). Catalysed by malonate-semialdehyde dehydrogenase (acetylating) / methylmalonate-semialdehyde dehydrogenase: ALDH6A1.

Further reactions:
- beta-Alanine <=> 3-Oxopropanoate. beta-Alanine + 2-Oxoglutarate <=> 3-Oxopropanoate + L-Glutamate (R00908, EC 2.6.1.19). Catalysed by 4-aminobutyrate aminotransferase / (S)-3-amino-2-methylpropionate transaminase: ABAT (119241947).
- beta-Alanine <=> beta-Alanyl-L-lysine. ATP + L-Lysine + beta-Alanine <=> ADP + Orthophosphate + beta-Alanyl-L-lysine (R00910, EC 6.3.2.11). Catalysed by carnosine synthase: CARNS1 (119249911).
- beta-Alanine => beta-Alanyl-L-arginine. ATP + L-Arginine + beta-Alanine <=> ADP + Orthophosphate + beta-Alanyl-L-arginine (R00912, EC 6.3.2.11). Catalysed by carnosine synthase: CARNS1.
- beta-Alanine => Carnosine. ATP + L-Histidine + beta-Alanine <=> ADP + Orthophosphate + Carnosine (R01164, EC 6.3.2.11). Catalysed by carnosine synthase: CARNS1.
- Carnosine => beta-Alanine + L-Histidine. Carnosine + H2O <=> beta-Alanine + L-Histidine (R01166, EC 3.4.13.18, 3.4.13.20). Catalysed by beta-Ala-His dipeptidase: CNDP1 (119243737); cytosolic nonspecific dipeptidase: CNDP2 (119242968).
- beta-Alanine => beta-Alanyl-N(pi)-methyl-L-histidine. ATP + N(pi)-Methyl-L-histidine + beta-Alanine <=> ADP + Orthophosphate + beta-Alanyl-N(pi)-methyl-L-histidine (R03286, EC 6.3.2.11). Catalysed by carnosine synthase: CARNS1.
- beta-Alanyl-N(pi)-methyl-L-histidine => beta-Alanine. beta-Alanyl-N(pi)-methyl-L-histidine + H2O <=> beta-Alanine + N(pi)-Methyl-L-histidine (R03288, EC 3.4.13.20). Catalysed by beta-Ala-His dipeptidase: CNDP1.
- L-Aspartate => beta-Alanine. L-Aspartate <=> beta-Alanine + CO2 (R00489, EC 4.1.1.11, 4.1.1.15). Catalysed by glutamate decarboxylase: GAD2 (119245288), GAD1 (119255920); sulfinoalanine decarboxylase / aspartate 1-decarboxylase: CSAD (119247982), GADL1 (119252615).
- Malonyl-CoA => Acetyl-CoA. Malonyl-CoA <=> Acetyl-CoA + CO2 (R00233, EC 4.1.1.9). Catalysed by malonyl-CoA decarboxylase: MLYCD (119249135).
- Spermine => Spermidine + 3-Aminopropanal. Spermine + Oxygen + H2O <=> Spermidine + 3-Aminopropanal + Hydrogen peroxide (R09076, EC 1.5.3.16). Catalysed by spermine oxidase: SMOX (119235312).
- 3-Aminopropanal => beta-Alanine. 3-Aminopropanal + NAD+ + H2O <=> beta-Alanine + NADH + H+ (R00904, EC 1.2.1.3, 1.2.1.5). Catalysed by aldehyde dehydrogenase (NAD+): ALDH1B1 (119230646), ALDH3A2 (119230860), ALDH2 (119244973), ALDH16A1 (119249578); aldehyde dehydrogenase (NAD(P)+): ALDH3B1 (119249894), 119249903; aldehyde dehydrogenase family 9 member A1: ALDH9A1 (119241361); aldehyde dehydrogenase family 7 member A1: ALDH7A1 (119243529).
- 4-Aminobutyraldehyde => 4-Aminobutanoate. 4-Aminobutyraldehyde + NAD+ + H2O <=> 4-Aminobutanoate + NADH + H+ (R02549, EC 1.2.1.3). Catalysed by aldehyde dehydrogenase (NAD+): ALDH1B1, ALDH3A2, ALDH2, ALDH16A1; aldehyde dehydrogenase family 9 member A1: ALDH9A1; aldehyde dehydrogenase family 7 member A1: ALDH7A1.
- 1,3-Diaminopropane => 3-Aminopropanal. 1,3-Diaminopropane + Oxygen + H2O <=> 3-Aminopropanal + Ammonia + Hydrogen peroxide (R03139, EC 1.4.3.21). Catalysed by primary-amine oxidase: AOC3 (119230417), AOC2 (119230418).

Name of this pathway: beta-Alanine metabolism - Talpa occidentalis (Iberian mole)
KEGG pathway tod00410
Class: Metabolism > Metabolism of other amino acids

Modules complete in this genome:
- Pyrimidine degradation, uracil => beta-alanine, thymine => 3-aminoisobutanoate (M00046)
